# Glycerolipid metabolism - Psychrosphaera ytuae
KEGG pathway psym00561
Organism: Psychrosphaera ytuae (Prokaryotes > Bacteria > other Gammaproteobacteria > Psychrosphaera)
The steps and any description are KEGG's general ones. This genome's genes are matched to them by orthology.
Class: Metabolism > Lipid metabolism

Reactions
sn-Glycerol 3-phosphate => 1-Acyl-sn-glycerol 3-phosphate. sn-Glycerol 3-phosphate + Acyl-CoA <=> 1-Acyl-sn-glycerol 3-phosphate + CoA (R00851, EC 2.3.1.15). Catalysed by glycerol-3-phosphate O-acyltransferase: plsB (J1N51_09780).
1-Acyl-sn-glycerol 3-phosphate => Phosphatidate. Phosphatidate + CoA <=> 1-Acyl-sn-glycerol 3-phosphate + Acyl-CoA (R02241, EC 2.3.1.51). Catalysed by 1-acyl-sn-glycerol-3-phosphate acyltransferase: J1N51_05760.
Acyl phosphate + sn-Glycerol 3-phosphate => 1-Acyl-sn-glycerol 3-phosphate. Acyl phosphate + sn-Glycerol 3-phosphate <=> 1-Acyl-sn-glycerol 3-phosphate + Orthophosphate (R12241, EC 2.3.1.275). Catalysed by acyl phosphate:glycerol-3-phosphate acyltransferase: plsY (J1N51_13055).
1,2-Diacyl-sn-glycerol => Phosphatidate. ATP + 1,2-Diacyl-sn-glycerol <=> ADP + Phosphatidate (R02240, EC 2.7.1.107). Catalysed by diacylglycerol kinase (ATP): J1N51_09655.
D-Glyceraldehyde <=> D-Glycerate. D-Glyceraldehyde + NAD+ + H2O <=> D-Glycerate + NADH + H+ (R01752, EC 1.2.1.3). Catalysed by aldehyde dehydrogenase (NAD+): J1N51_07880.
D-Glycerate => 3-Phospho-D-glycerate. ATP + D-Glycerate <=> ADP + 3-Phospho-D-glycerate (R01514, EC 2.7.1.31). Catalysed by D-glycerate 3-kinase: J1N51_10815.
Acyl-[acyl-carrier protein] => Acyl phosphate. Acyl-[acyl-carrier protein] + Orthophosphate <=> Acyl phosphate + Acyl-carrier protein (R12240, EC 2.3.1.274). Catalysed by phosphate acyltransferase: plsX (J1N51_00230).
